DNA replication in Mycolicibacterium neoaurum VKM Ac-1815D

Class: Genetic information processing. Proteins placed by automatic annotation (unreviewed entries).

Member: ribonucleoside-diphosphate reductase (EC 1.17.4.1). Genes: D174_10240 (V5XA94), D174_10310 (V5XAS7)
  a 2'-deoxyribonucleoside 5'-diphosphate + [thioredoxin]-disulfide + H2O = a ribonucleoside 5'-diphosphate + [thioredoxin]-dithiol [RHEA:23252]
